Organism: Schrenkiella parvula
Source: MapMan bin assignment (PLAZA 5.0)

Genes assigned to this bin (1):
- Sp7g24850

MapMan bin: Amino acid metabolism > biosynthesis > glutamate family > histidine > imidazoleglycerol-phosphate synthase
Identifier: 4.1.1.2.5
Parent bin: Amino acid metabolism > biosynthesis > glutamate family > histidine
